germacrene biosynthesis

Organism: Zea mays P39
Source: MaizeGDB_E2P2_P39 E2P2 pathway table (computationally predicted pathway/genome database)

Identifier: PWY-5733
Synonyms: germacrene pathway
Pathway class: Sesquiterpenoid Biosynthesis
Linked pathways: germacrene A -> costunolide biosynthesis I; (2E,6E)-farnesyl diphosphate -> trans, trans-farnesyl diphosphate biosynthesis
Expected taxonomic range: Magnoliopsida
Expected taxonomic range: Magnoliopsida
References: PMID 14756770, 16839518, 9701594, 12127586, 9482865, 12031443

Summary (from the reference record of this pathway):
Germacrenes are the bitter sesquiterpene olefins produced by a number of plants as compounds that possess antifeedant, antimicrobial and insecticidal properties and they are also insect pheromones. There are 4 known types of germacrenes, germacrene A, (E,E)-germacrene B, germacrene C, (-)-germacrene D, which are unstable due to their susceptibility to proton-induced cyclization towards α-selinen and β-selinene [PMID 9701594]. Most of these compounds can exist as enantiomers. germacrene A is postulated to be an intermediate bound to sesquiterpene cyclase in biosynthesis of patchoulol, aristolochene, capsidiol and vetispiradiene. (-)-germacrene D role in insect response studies shows that, the insect neurons targetting this compound, is highly selective for it amongst a host of similar compounds and conveys the significance of compounds as biological signals to the insects. Germacrene synthases, the specific sesquiterpene synthase that cyclizes (2E,6E)-farnesyl diphosphate into germacrenes have been isolated from a number of plants including, Solidago canadensis [PMID 12127586], Solanum lycopersicum [PMID 9482865], Lactuca sativa [PMID 12031443] and others. The enantiomeric-specific synthases produce different enantiomeric products [PMID 16839518]. The biosynthesis of these compounds involves stereoselective oxidizing enzymes that might be useful as catalysts in organic syntheses [PMID 9701594]. Active site modification and mutagenesis studies show that subtle changes in the active site residues are necessary for carrying out the synthesis of enantiomeric germacrenes [PMID 12127586].

Reactions in order:
1. (2E,6E)-farnesyl diphosphate => (E,E)-germacrene B + diphosphate (EC 4.2.3.71; RXN-8553)
   enzyme: (E,E)-germacrene B synthase, encoded by Zm00040ab094000, Zm00040ab094200
2. (2E,6E)-farnesyl diphosphate => germacrene C + diphosphate (EC 4.2.3.60; RXN-8561)
   no enzyme is linked to this step in the database
3. (2E,6E)-farnesyl diphosphate => (-)-germacrene D + diphosphate (EC 4.2.3.75; RXN-8562)
   no enzyme is linked to this step in the database
4. (2E,6E)-farnesyl diphosphate => (+)-germacrene D + diphosphate (EC 4.2.3.77; RXN-8939)
   enzyme: (+)-germacrene D synthase, encoded by Zm00040ab094000, Zm00040ab094200
5. (2E,6E)-farnesyl diphosphate => (+)-(R)-germacrene-A + diphosphate (EC 4.2.3.23; RXN-11527)
   no enzyme is linked to this step in the database

Genes (2): Zm00040ab094000, Zm00040ab094200
